AGORA2 Klebsiella oxytoca CHS143: Thiamine metabolism
Organism: Klebsiella oxytoca CHS143
9 reactions and 9 genes.
Reactions are grouped by the subsystem they have in other AGORA2 strains.

- 5-amino-1-(5-phospho-D-ribosyl)imidazole + Water → 4-Amino-5-hydroxymethyl-2-methylpyrimidine + glycolaldehyde + 0.5 O2 + hydrogenphosphate in the cytoplasm. 4-amino-5-hydroxymethyl-2-methylpyrimidine synthetase, encoded by Klebsiella_oxytoca_CHS143__.RAST.CDS.5885.
- 4-Amino-5-hydroxymethyl-2-methylpyrimidine + ATP → 4-Amino-2-methyl-5-phosphomethylpyrimidine + ADP + proton in the cytoplasm. hydroxymethylpyrimidine kinase (ATP) (EC 2.7.1.49), encoded by Klebsiella_oxytoca_CHS143__.RAST.CDS.4245.
- 4-Amino-2-methyl-5-phosphomethylpyrimidine + ATP → 2-Methyl-4-amino-5-hydroxymethylpyrimidine diphosphate + ADP in the cytoplasm. phosphomethylpyrimidine kinase (EC 2.7.4.7), encoded by Klebsiella_oxytoca_CHS143__.RAST.CDS.4245.
- 2-Methyl-4-amino-5-hydroxymethylpyrimidine diphosphate + 4-Methyl-5-(2-phosphoethyl)-thiazole + proton → Diphosphate + Thiamin monophosphate in the cytoplasm. thiamine-phosphate diphosphorylase (EC 2.5.1.3), encoded by Klebsiella_oxytoca_CHS143__.RAST.CDS.5884.
- ATP + Thiamin monophosphate → ADP + Thiamine diphosphate in the cytoplasm. thiamine-phosphate kinase (EC 2.7.4.16), encoded by Klebsiella_oxytoca_CHS143__.RAST.CDS.1580.
- 5-amino-1-(5-phospho-D-ribosyl)imidazole + Water + Nicotinamide adenine dinucleotide → 4-Amino-2-methyl-5-phosphomethylpyrimidine + 2 Formate + 3 proton + Nicotinamide adenine dinucleotide - reduced in the cytoplasm. 4-amino-2-methyl-5-phosphomethylpyrimidine synthetase, no gene assigned.
- 4-Methyl-5-(2-hydroxyethyl)-thiazole + ATP → 4-Methyl-5-(2-phosphoethyl)-thiazole + ADP + proton in the cytoplasm. hydroxyethylthiazole kinase (EC 2.7.1.50), encoded by Klebsiella_oxytoca_CHS143__.RAST.CDS.4246.
- ATP + L-cysteine + 1-deoxy-D-xylulose 5-phosphate + L-tyrosine → 4-Hydroxy-benzyl alcohol + 4-Methyl-5-(2-phosphoethyl)-thiazole + L-alanine + AMP + Carbon dioxide + Water + proton + Diphosphate in the cytoplasm. thiazole phosphate synthesis, encoded by unknown genes and Klebsiella_oxytoca_CHS143__.RAST.CDS.5882 and unknown gene and Klebsiella_oxytoca_CHS143__.RAST.CDS.5883 and Klebsiella_oxytoca_CHS143__.RAST.CDS.5881.
- ATP + Thiamin → ADP + proton + Thiamin monophosphate in the cytoplasm. thiamine kinase (EC 2.7.1.89), encoded by Klebsiella_oxytoca_CHS143__.RAST.CDS.2589.

Genes: Klebsiella_oxytoca_CHS143__.RAST.CDS.5885, Klebsiella_oxytoca_CHS143__.RAST.CDS.4246, Klebsiella_oxytoca_CHS143__.RAST.CDS.4245, Klebsiella_oxytoca_CHS143__.RAST.CDS.5882, Klebsiella_oxytoca_CHS143__.RAST.CDS.5883, Klebsiella_oxytoca_CHS143__.RAST.CDS.5881, Klebsiella_oxytoca_CHS143__.RAST.CDS.2589, Klebsiella_oxytoca_CHS143__.RAST.CDS.1580, Klebsiella_oxytoca_CHS143__.RAST.CDS.5884